Xanthomonas citri pv. malvacearum MSCT
======================================

Carbohydrate-active enzymes of this genome, by CAZy family (locus or protein name [GenBank protein]).
Taxonomy ID: 473422
Lineage: cellular organisms; Bacteria; Pseudomonadati; Pseudomonadota; Gammaproteobacteria; Lysobacterales; Lysobacteraceae; Xanthomonas; Xanthomonas citri group; Xanthomonas citri
Glycoside Hydrolases (GH) in 94 proteins; GlycosylTransferases (GT) in 53 proteins; Polysaccharide Lyases (PL) in 1 proteins; Carbohydrate Esterases (CE) in 7 proteins; Carbohydrate-Binding Modules (CBM) in 16 proteins

GH1
  BGK55_18530 [AOL20903.1]
GH2
  BGK55_16375 [AOL20539.1]
  BGK55_06435 [AOL18921.1]
  BGK55_20940 [AOL21305.1]
  BGK55_03735 [AOL18482.1]
GH3
  BGK55_12380 [AOL19875.1]
  BGK55_06430 [AOL18920.1]
  BGK55_19080 [AOL21000.1]
  BGK55_20860 [AOL21292.1]
  BGK55_14685 [AOL20266.1]
  BGK55_14095 [AOL21702.1]
GH5
  BGK55_00140 [AOL17910.1]
  BGK55_01800 [AOL18171.1]
  BGK55_00155 [AOL17912.1]
  BGK55_12365 [AOL21669.1]
  BGK55_00150 [AOL17911.1]
GH5+CBM2
  BGK55_03260 [AOL18402.1]
GH8
  BGK55_17415 [AOL21769.1]
GH9
  BGK55_09020 [AOL19340.1]
GH10
  BGK55_20960 [AOL21308.1]
  BGK55_20935 [AOL21304.1]
GH13
  BGK55_00775 [AOL18010.1]
  BGK55_17255 [AOL20691.1]
  BGK55_08590 [AOL19270.1]
  BGK55_00770 [AOL18009.1]
  BGK55_02225 [AOL18240.1]
  BGK55_04195 [AOL18556.1]
  BGK55_08615 [AOL21584.1]
GH15
  BGK55_05775 [AOL18813.1]
  BGK55_20075 [AOL21164.1]
GH16
  BGK55_14985 [AOL20312.1]
GH18
  BGK55_06445 [AOL18923.1]
GH19
  BGK55_02410 [AOL18271.1]
  BGK55_05530 [AOL18773.1]
GH20
  BGK55_06440 [AOL18922.1]
GH23
  BGK55_09350 [AOL21602.1]
  BGK55_17635 [AOL20751.1]
GH23+CBM50
  BGK55_16080 [AOL20490.1]
  BGK55_08145 [AOL19199.1]
GH28
  BGK55_09665 [AOL19446.1]
  BGK55_03500 [AOL18440.1]
GH29
  BGK55_06450 [AOL18924.1]
  BGK55_14840 [AOL20290.1]
GH30
  BGK55_04885 [AOL18669.1]
GH31
  BGK55_12470 [AOL19891.1]
GH35
  BGK55_06400 [AOL18915.1]
  BGK55_08905 [AOL19323.1]
  BGK55_12475 [AOL19892.1]
GH37
  BGK55_03210 (TreA) [AOL18395.1]
GH39
  BGK55_19950 [AOL21143.1]
GH43
  BGK55_20980 [AOL21312.1]
  BGK55_08940 [AOL19327.1]
GH43+CBM91
  BGK55_00825 [AOL18019.1]
  BGK55_20615 [AOL21253.1]
  BGK55_15035 [AOL20321.1]
  BGK55_20855 [AOL21844.1]
GH51
  BGK55_14980 [AOL20311.1]
GH53
  BGK55_14810 [AOL20287.1]
GH67
  BGK55_20840 [AOL21290.1]
GH73
  BGK55_10925 [AOL19649.1]
GH74
  BGK55_12485 [AOL19894.1]
GH77
  BGK55_02220 [AOL18239.1]
GH84
  BGK55_19370 [AOL21045.1]
GH89
  BGK55_03740 [AOL21476.1]
GH92
  BGK55_17140 [AOL21763.1]
  BGK55_15665 [AOL20421.1]
  BGK55_06405 [AOL18916.1]
GH94
  BGK55_20685 [AOL21265.1]
GH95
  BGK55_12465 [AOL21671.1]
GH97
  BGK55_08600 [AOL19272.1]
  BGK55_16380 [AOL20540.1]
GH103
  BGK55_21155 [AOL21335.1]
  BGK55_03505 [AOL18441.1]
  BGK55_21930 [AOL21912.1]
GH108
  BGK55_13365 [AOL20036.1]
GH113
  BGK55_17450 [AOL20724.1]
GH115
  BGK55_20680 [AOL21264.1]
GH121
  BGK55_08935 [AOL21592.1]
GH125
  BGK55_06410 [AOL18917.1]
GH144
  BGK55_09970 [AOL19498.1]
GH146
  BGK55_08955 [AOL19330.1]
GH158
  BGK55_04165 [AOL18550.1]
GH186
  BGK55_21010 [AOL21850.1]
GHnc
  BGK55_02160 [AOL18228.1]
  BGK55_08535 [AOL21582.1]
  BGK55_17995 [AOL20814.1]
  BGK55_15885 [AOL21742.1]
  BGK55_03510 [AOL18442.1]
GT1
  BGK55_19330 [AOL21039.1]
  BGK55_08765 [AOL19302.1]
GT2
  BGK55_12140 [AOL19839.1]
  BGK55_17470 [AOL20726.1]
  BGK55_19270 [AOL21029.1]
  BGK55_18750 [AOL20937.1]
  BGK55_05675 [AOL18796.1]
  BGK55_03285 [AOL18405.1]
  BGK55_20105 [AOL21169.1]
  BGK55_17770 [AOL20774.1]
  BGK55_08755 [AOL21585.1]
  BGK55_17425 [AOL20719.1]
  BGK55_06580 [AOL21534.1]
  BGK55_12890 [AOL19960.1]
  BGK55_18385 [AOL20881.1]
  BGK55_15945 [AOL20466.1]
GT2+GT2
  BGK55_10815 [AOL19629.1]
GT2+GTnc
  BGK55_06280 [AOL18894.1]
GT4
  BGK55_00210 [AOL21386.1]
  BGK55_12860 [AOL19955.1]
  BGK55_00205 [AOL17920.1]
  BGK55_12855 [AOL19954.1]
  BGK55_08700 [AOL19290.1]
  BGK55_18520 [AOL20901.1]
  BGK55_05420 [AOL18758.1]
  BGK55_00235 [AOL17925.1]
  BGK55_17130 [AOL20670.1]
GT4+GT4
  BGK55_17830 [AOL20785.1]
  BGK55_17810 [AOL20782.1]
GT5
  BGK55_02205 [AOL18236.1]
GT9
  BGK55_16040 [AOL20483.1]
GT19
  BGK55_14295 [AOL20201.1]
GT20
  BGK55_05770 [AOL18812.1]
GT25
  BGK55_01090 [AOL21409.1]
GT26
  BGK55_08725 [AOL19295.1]
  BGK55_00230 (fragment) [AOL17924.1]
GT28
  BGK55_04100 [AOL21488.1]
GT30
  BGK55_17115 [AOL20667.1]
GT32
  BGK55_09045 [AOL19344.1]
GT41
  BGK55_04930 [AOL21502.1]
GT51
  BGK55_06575 [AOL18947.1]
  BGK55_16735 [AOL20600.1]
  BGK55_15805 [AOL20444.1]
GT70
  BGK55_08715 [AOL19293.1]
GT94
  BGK55_08705 [AOL19291.1]
GT119
  BGK55_04095 [AOL18539.1]
  BGK55_03495 [AOL18439.1]
GT121
  BGK55_18755 [AOL20938.1]
  BGK55_17125 [AOL20669.1]
GTnc
  BGK55_03855 [AOL18499.1]
  BGK55_17495 [AOL21771.1]
  BGK55_05670 (fragment) [AOL18795.1]
PL1
  BGK55_17640 [AOL20752.1]
CE4
  BGK55_01535 [AOL18131.1]
CE4+GH153
  BGK55_12135 [AOL19838.1]
CE9
  BGK55_03770 [AOL18487.1]
CE11
  BGK55_04130 [AOL18544.1]
CE12
  BGK55_00850 [AOL18024.1]
CE20
  BGK55_12480 [AOL19893.1]
  BGK55_20845 [AOL21845.1]
CBM32
  BGK55_09990 [AOL19501.1]
CBM48+GH13
  BGK55_02235 [AOL18242.1]
  BGK55_00780 [AOL18011.1]
  BGK55_02210 [AOL18237.1]
  BGK55_05590 [AOL18783.1]
  BGK55_02215 [AOL18238.1]
CBM50
  BGK55_18780 [AOL20943.1]
  BGK55_18960 [AOL20978.1]
  BGK55_12715 [AOL19931.1]